Pathway: Fructose and mannose metabolism - Mycobacterium malmoense
KEGG pathway mmam00051
Organism: Mycobacterium malmoense (Prokaryotes > Bacteria > Actinomycetota > Mycobacterium)
Genes are placed on KEGG's reference pathway by orthology. The organism may not use every step.
Class: Metabolism > Carbohydrate metabolism

GDP-Man biosynthesis, Fru-6P => GDP-Man (module M01000, complete in this genome):
1. D-Fructose 6-phosphate <=> D-Mannose 6-phosphate. D-Mannose 6-phosphate <=> D-Fructose 6-phosphate (R00772, EC 5.3.1.8). Catalysed by mannose-6-phosphate isomerase: manA (K3U93_05805).
2. D-Mannose 6-phosphate <=> D-Mannose 1-phosphate (R01818, EC 5.4.2.8). Catalysed by phosphomannomutase: K3U93_05265, K3U93_05795.
3. D-Mannose 1-phosphate => GDP-mannose. GTP + D-Mannose 1-phosphate <=> Diphosphate + GDP-mannose (R00885, EC 2.7.7.13). Catalysed by mannose-1-phosphate guanylyltransferase: K3U93_05760.

Further reactions:
- D-Fructose => D-Fructose 6-phosphate. ATP + D-Fructose <=> ADP + D-Fructose 6-phosphate (R00760, EC 2.7.1.4). Catalysed by fructokinase: K3U93_19965.
- D-Fructose 6-phosphate => D-Fructose 1,6-bisphosphate. ATP + D-Fructose 6-phosphate <=> ADP + D-Fructose 1,6-bisphosphate (R00756, EC 2.7.1.11). Catalysed by 6-phosphofructokinase 2: K3U93_06505; ATP-dependent phosphofructokinase / diphosphate-dependent phosphofructokinase: K3U93_07515.
- D-Fructose 1,6-bisphosphate => D-Fructose 6-phosphate. D-Fructose 1,6-bisphosphate + H2O <=> D-Fructose 6-phosphate + Orthophosphate (R00762, EC 3.1.3.11). Catalysed by fructose-1,6-bisphosphatase II: glpX (K3U93_19035).
- D-Fructose 6-phosphate <=> D-Fructose 1,6-bisphosphate. Diphosphate + D-Fructose 6-phosphate <=> Orthophosphate + D-Fructose 1,6-bisphosphate (R00764, EC 2.7.1.90). Catalysed by ATP-dependent phosphofructokinase / diphosphate-dependent phosphofructokinase: K3U93_07515.
- D-Fructose 1,6-bisphosphate <=> D-Glyceraldehyde 3-phosphate. D-Fructose 1,6-bisphosphate <=> Glycerone phosphate + D-Glyceraldehyde 3-phosphate (R01068, EC 4.1.2.13). Catalysed by fructose-bisphosphate aldolase, class I: K3U93_00595; fructose-bisphosphate aldolase, class II: fbaA (K3U93_02830).
- D-Glyceraldehyde 3-phosphate <=> Glycerone phosphate (R01015, EC 5.3.1.1). Catalysed by triosephosphate isomerase (TIM): tpiA (K3U93_10215).
- D-Fructose 1-phosphate <=> Glycerone phosphate + D-Glyceraldehyde (R02568, EC 4.1.2.13). Catalysed by fructose-bisphosphate aldolase, class I: K3U93_00595; fructose-bisphosphate aldolase, class II: fbaA.
- D-Sorbitol <=> D-Fructose. D-Sorbitol + NAD+ <=> D-Fructose + NADH + H+ (R00875, EC 1.1.1.14). Catalysed by L-iditol 2-dehydrogenase: K3U93_01620.
- L-Fuculose 1-phosphate => (S)-Lactaldehyde + Glycerone phosphate. L-Fuculose 1-phosphate <=> Glycerone phosphate + (S)-Lactaldehyde (R02262, EC 4.1.2.17). Catalysed by L-fuculose-phosphate aldolase: K3U93_04525, K3U93_09670.
- D-Allose 6-phosphate <=> D-Allulose 6-phosphate (R09030, EC 5.3.1.6). Catalysed by ribose 5-phosphate isomerase B: K3U93_16295.
- L-Fucose => L-Fucono-1,5-lactone. L-Fucose + NAD+ <=> L-Fucono-1,5-lactone + NADH + H+ (R08926, EC 1.1.1.122). Catalysed by D-threo-aldose 1-dehydrogenase: K3U93_19590.
- Mannitol <=> D-Fructose. Mannitol + NAD+ <=> D-Fructose + NADH + H+ (R00868, EC 1.1.1.67). Catalysed by mannitol 2-dehydrogenase: K3U93_19960.

Modules complete in this genome:
- GDP-Man biosynthesis, Fru-6P => GDP-Man (M01000)
